Organism: Muntiacus reevesi. Proteins placed by automatic annotation (unreviewed entries).

Sub-pathway: acetoacetyl-CoA from succinyl-CoA
Step 1 of 1: 3-oxoacid CoA-transferase (EC 2.8.3.5). Genes: FD755_023553 (A0A5N3VXQ3)
  a 3-oxo acid + succinyl-CoA = a 3-oxoacyl-CoA + succinate [RHEA:24564]
  acetoacetate + succinyl-CoA = acetoacetyl-CoA + succinate [RHEA:25480]

Not placed at a step:
Other members. Genes: FD755_018564 (A0A5N3X602)

Pathway: succinyl-CoA degradation (ketone metabolism) in Muntiacus reevesi.
